Photosynthesis > calvin cycle > ribulose-1,5-bisphosphat carboxylase/oxygenase (RuBisCo) activity > RuBisCo regulation > ATP-dependent activase (RCA)
Zea mays, MapMan bin assignment (PLAZA 5.0)

Identifier: 1.2.1.3.2
Parent bin: Photosynthesis > calvin cycle > ribulose-1,5-bisphosphat carboxylase/oxygenase (RuBisCo) activity > RuBisCo regulation

Genes assigned to this bin (2):
- LOC541712 (RUBISCO activase 1)
- LOC100382265 (RUBISCO activase1)
